D-glycero-D-manno-heptose 7-phosphate biosynthesis in Halomonas nitroreducens

Class: Carbohydrate biosynthesis. Proteins placed by automatic annotation (unreviewed entries).

Sub-pathway: D-glycero-alpha-D-manno-heptose 7-phosphate and D-glycero-beta-D-manno-heptose 7-phosphate from sedoheptulose 7-phosphate
Step 1 of 1: D-sedoheptulose-7-phosphate isomerase (EC 5.3.1.28). Genes: gmhA (EKG36_04785, A0A3S0K5A0)
  2 D-sedoheptulose 7-phosphate = D-glycero-alpha-D-manno-heptose 7-phosphate + D-glycero-beta-D-manno-heptose 7-phosphate [RHEA:27489]
